Prephenate biosynthesis in Parafannyhessea umbonata

Class: Metabolic intermediate biosynthesis. Proteins placed by automatic annotation (unreviewed entries).

Sub-pathway: prephenate from chorismate
Step 1 of 1: chorismate mutase (EC 5.4.99.5); prephenate dehydratase (EC 4.2.1.51). Genes: SAMN04487824_11161 (A0A1G6L397)
  chorismate = prephenate [RHEA:13897]
  prephenate + H(+) = 3-phenylpyruvate + CO2 + H2O [RHEA:21648]
